Transport, Outer Membrane Porin in Alicyclobacillus pomorum DSM 14955
Subsystem of EMBL GEMs Alicyclobacillus pomorum DSM 14955, a genome-scale metabolic model of Alicyclobacillus pomorum DSM 14955. It holds 83 reactions and 2 genes.
The model file names no subsystems; reactions are grouped by the subsystem or pathway that their identifiers have in BiGG, VMH, KEGG or MetaCyc, so a group may be only a fragment of its pathway.

1. 3 hydroxyphenylacetic acid transport via diffusion extracellular to periplasm (3hoxpactex)
   3 Hydroxyphenylacetic acid [extracellular space] ⇌ 3 Hydroxyphenylacetic acid [periplasm]
   Genes: WP_026963515.1

2. LalaDgluMdap (tripeptide) transport via diffusion (extracellular to periplasm) (3PEPTtex)
   L-alanine-D-glutamate-meso-2,6-diaminoheptanedioate [extracellular space] ⇌ L-alanine-D-glutamate-meso-2,6-diaminoheptanedioate [periplasm]

3. LalaDgluMdapDala (pentapeptide) transport via diffusion (extracellular to periplasm) (4PEPTtex)
   L-alanine-D-glutamate-meso-2,6-diaminoheptanedioate-D-alanine [extracellular space] ⇌ L-alanine-D-glutamate-meso-2,6-diaminoheptanedioate-D-alanine [periplasm]

4. 4-aminobutyrate transport via diffusion (extracellular to periplasm) (ABUTtex)
   4-Aminobutanoate [extracellular space] ⇌ 4-Aminobutanoate [periplasm]

5. Acetoacetate transport via diffusion (extracellular to periplasm) (ACACtex)
   Acetoacetate [extracellular space] ⇌ Acetoacetate [periplasm]

6. N-Acetyl-D-glucosamine transport via diffusion (extracellular to periplasm) (ACGAtex)
   N-Acetyl-D-glucosamine [extracellular space] ⇌ N-Acetyl-D-glucosamine [periplasm]

7. Acetate transport via diffusion (extracellular to periplasm) (ACtex)
   Acetate [extracellular space] ⇌ Acetate [periplasm]
   Genes: WP_035467089.1

8. Adenine transport via diffusion (extracellular to periplasm) (ADEtex)
   Adenine [extracellular space] ⇌ Adenine [periplasm]

9. D-alanyl-D-alanine (DalaDala) transport via diffusion (extracellular to periplasm) (ALAALAtex)
   D-Alanyl-D-alanine [extracellular space] ⇌ D-Alanyl-D-alanine [periplasm]

10. GlcNAc-anhMurNAc transport via diffusion (extracellular to periplasm) (ANHGMtex)
   N-Acetyl-D-glucosamine(anhydrous)N-Acetylmuramic acid [extracellular space] ⇌ N-Acetyl-D-glucosamine(anhydrous)N-Acetylmuramic acid [periplasm]

11. L-arabinose transport via diffusion (extracellular to periplasm) (ARBtex)
   L-Arabinose [extracellular space] ⇌ L-Arabinose [periplasm]

12. Arsenite transport via diffusion (extracellular to periplasm) (ASO3tex)
   Arsenite [extracellular space] ⇌ Arsenite [periplasm]

13. Butanesulfonate transport via diffusion (extracellular to periplasm) (BUTSO3tex)
   Butanesulfonate [extracellular space] ⇌ Butanesulfonate [periplasm]
   Genes: WP_035467089.1

14. Butyrate transport via diffusion (extracellular to periplasm) (BUTtex)
   Butyrate (n-C4:0) [extracellular space] ⇌ Butyrate (n-C4:0) [periplasm]
   Genes: WP_035467089.1

15. Calcium (Ca+2) transport via diffusion (extracellular to periplasm) (CA2tex), EC 3.6.3.8
   Calcium [extracellular space] ⇌ Calcium [periplasm]
   Genes: WP_035467089.1

16. Cadmium (Cd+2) transport via diffusion (extracellular to periplasm) (CD2tex)
   Cadmium [extracellular space] ⇌ Cadmium [periplasm]
   Genes: WP_035467089.1

17. Cellobiose transport transport via diffusion extracellular to periplasm (CLBtex)
   Cellobiose [extracellular space] ⇌ Cellobiose [periplasm]
   Genes: WP_026963515.1

18. Cellobiose transport via permease (CLBtpp)
   Cellobiose [periplasm] → Cellobiose [cytosol]

19. Chloride (Cl-1) transport via diffusion (extracellular to periplasm) (CLtex)
   Chloride [extracellular space] ⇌ Chloride [periplasm]
   Genes: WP_035467089.1

20. CO2 transport via diffusion (extracellular to periplasm) (CO2tex)
   CO2 [extracellular space] ⇌ CO2 [periplasm]
   Genes: WP_035467089.1

21. Cobalt (Co+2) transport via diffusion (extracellular to periplasm) (COBALT2tex)
   Co2+ [extracellular space] ⇌ Co2+ [periplasm]
   Genes: WP_035467089.1

22. L-carnitine transport via diffusion (extracellular to periplasm) (CRNtex)
   L-Carnitine [extracellular space] ⇌ L-Carnitine [periplasm]

23. Copper (Cu+2) transport via diffusion (extracellular to periplasm) (CU2tex)
   Cu2+ [extracellular space] ⇌ Cu2+ [periplasm]
   Genes: WP_035467089.1

24. Copper (Cu+1) transport via diffusion (extracellular to periplasm) (CUtex)
   Cu+ [extracellular space] ⇌ Cu+ [periplasm]
   Genes: WP_035467089.1

25. D-arabinose transport via diffusion (extracellular to periplasm) (DARBtex)
   D Arabinose [extracellular space] ⇌ D Arabinose [periplasm]
   Genes: WP_026963515.1

26. Decanoate transport via diffusion (extracellular to periplasm) (DCAtex)
   Decanoate (n-C10:0) [extracellular space] ⇌ Decanoate (n-C10:0) [periplasm]

27. D-lactate transport via diffusion (extracellular to periplasm) (D_LACtex)
   D-Lactate [extracellular space] ⇌ D-Lactate [periplasm]

28. Ethanesulfonate transport via diffusion (extracellular to periplasm) (ETHSO3tex)
   Ethanesulfonate [extracellular space] ⇌ Ethanesulfonate [periplasm]
   Genes: WP_035467089.1

29. Ethanol transport via diffusion (extracellular to periplasm) (ETOHtex)
   Ethanol [extracellular space] ⇌ Ethanol [periplasm]
   Genes: WP_035467089.1

30. Iron (II) transport via diffusion (extracellular to periplasm) (FE2tex)
   Fe2+ [extracellular space] ⇌ Fe2+ [periplasm]
   Genes: WP_035467089.1

31. Iron (III) transport via diffusion (extracellular to periplasm) (FE3tex)
   Fe3+ [extracellular space] ⇌ Fe3+ [periplasm]
   Genes: WP_035467089.1

32. Formate transport via diffusion (extracellular to periplasm) (FORtex)
   Formate [extracellular space] ⇌ Formate [periplasm]
   Genes: WP_035467089.1

33. D-fructose transport via diffusion (extracellular to periplasm) (FRUtex)
   D-Fructose [extracellular space] ⇌ D-Fructose [periplasm]

34. Glycero-3-phosphoethanolamine transport via diffusion (extracellular to periplasm) (G3PEtex)
   Sn-Glycero-3-phosphoethanolamine [extracellular space] ⇌ Sn-Glycero-3-phosphoethanolamine [periplasm]

35. Gamma-butyrobetaine transport via diffusion (extracellular to periplasm) (GBBTNtex)
   Gamma-butyrobetaine [extracellular space] ⇌ Gamma-butyrobetaine [periplasm]

36. Glucose transport via diffusion (extracellular to periplasm) (GLCtex)
   D-Glucose [extracellular space] ⇌ D-Glucose [periplasm]

37. D-glucuronat transport via diffusion (extracellular to periplasm) (GLCURtex)
   D-Glucuronate [extracellular space] ⇌ D-Glucuronate [periplasm]
   Genes: WP_035467089.1

38. Glycine betaine transport via diffusion (extracellular to periplasm) (GLYBtex)
   Glycine betaine [extracellular space] ⇌ Glycine betaine [periplasm]

39. Glycerol-3-phosphate transport via diffusion (extracellular to periplasm) (GLYC3Ptex)
   Glycerol 3-phosphate [extracellular space] ⇌ Glycerol 3-phosphate [periplasm]

40. Glycerol transport via diffusion (extracellular to periplasm) (GLYCtex)
   Glycerol [extracellular space] ⇌ Glycerol [periplasm]
   Genes: WP_035467089.1

41. H2O transport via diffusion (extracellular to periplasm) (H2Otex)
   H2O [extracellular space] ⇌ H2O [periplasm]
   Genes: WP_035467089.1 (can also be spontaneous)

42. H2s transport via diffusion (extracellular to periplasm) (H2Stex)
   Hydrogen sulfide [extracellular space] ⇌ Hydrogen sulfide [periplasm]

43. Hydrogen transport via diffusion (extracellular to periplasm) (H2tex)
   H2 [extracellular space] ⇌ H2 [periplasm]
   Genes: WP_035467089.1

44. 3-hydroxycinnamic acid transport via diffusion (extracellular to periplasm) (HCINNMtex)
   3-hydroxycinnamic acid [extracellular space] ⇌ 3-hydroxycinnamic acid [periplasm]

45. Proton transport via diffusion (extracellular to periplasm) (Htex)
   H+ [extracellular space] ⇌ H+ [periplasm]
   Genes: WP_035467089.1

46. Hypoxanthine transport via diffusion (extracellular to periplasm) (HYXNtex)
   Hypoxanthine [extracellular space] ⇌ Hypoxanthine [periplasm]
   Genes: WP_035467089.1

47. L-isoleucine transport via diffusion (extracellular to periplasm) (ILEtex)
   L-Isoleucine [extracellular space] ⇌ L-Isoleucine [periplasm]
   Genes: WP_035467089.1

48. Isethionate transport via diffusion (extracellular to periplasm) (ISETACtex)
   Isethionic acid [extracellular space] ⇌ Isethionic acid [periplasm]
   Genes: WP_035467089.1

49. Potassium transport via diffusion (extracellular to periplasm) (Ktex)
   Potassium [extracellular space] ⇌ Potassium [periplasm]
   Genes: WP_035467089.1

50. Lactose transport via diffusion (extracellular to periplasm) (LCTStex)
   Lactose [extracellular space] ⇌ Lactose [periplasm]

51. L-leucine transport via diffusion (extracellular to periplasm) (LEUtex)
   L-Leucine [extracellular space] ⇌ L-Leucine [periplasm]
   Genes: WP_035467089.1

52. L-lactate transport via diffusion (extracellular to periplasm) (L_LACtex)
   L-Lactate [extracellular space] ⇌ L-Lactate [periplasm]

53. L-lysine transport via diffusion (extracellular to periplasm) (LYStex)
   L-Lysine [extracellular space] ⇌ L-Lysine [periplasm]
   Genes: WP_035467089.1

54. Melibiose transport via diffusion (extracellular to periplasm) (MELIBtex)
   Melibiose [extracellular space] ⇌ Melibiose [periplasm]

55. Methanol transport via diffusion (extracellular to periplasm) (MEOHtex)
   Methanol [extracellular space] ⇌ Methanol [periplasm]
   Genes: WP_035467089.1

56. Magnesium (Mg+2) transport via diffusion (extracellular to periplasm) (MG2tex)
   Magnesium [extracellular space] ⇌ Magnesium [periplasm]
   Genes: WP_035467089.1

57. Manganese (Mn+2) transport via diffusion (extracellular to periplasm) (MNtex)
   Mn2+ [extracellular space] ⇌ Mn2+ [periplasm]
   Genes: WP_035467089.1

58. Methanesulfonate transport via diffusion (extracellular to periplasm) (MSO3tex)
   Methanesulfonate [extracellular space] ⇌ Methanesulfonate [periplasm]
   Genes: WP_035467089.1

59. Sodium transport via diffusion (extracellular to periplasm) (NAtex)
   Sodium [extracellular space] ⇌ Sodium [periplasm]
   Genes: WP_035467089.1

60. Ammonia transport via diffusion (extracellular to periplasm) (NH4tex)
   Ammonium [extracellular space] ⇌ Ammonium [periplasm]
   Genes: WP_035467089.1 (can also be spontaneous)

61. Nickel transport via diffusion (extracellular to periplasm) (NI2tex)
   Nickel [extracellular space] ⇌ Nickel [periplasm]
   Genes: WP_035467089.1

62. Nitrite transport via diffusion (extracellular to periplasm) (NO2tex)
   Nitrite [extracellular space] ⇌ Nitrite [periplasm]
   Genes: WP_035467089.1

63. Nitrate transport via diffusion (extracellular to periplasm) (NO3tex)
   Nitrate [extracellular space] ⇌ Nitrate [periplasm]
   Genes: WP_035467089.1

64. Octanoate transport via diffusion (extracellular to periplasm) (OCTAtex)
   Octanoate (n-C8:0) [extracellular space] ⇌ Octanoate (n-C8:0) [periplasm]

65. Ornithine transport via diffusion (extracellular to periplasm) (ORNtex)
   Ornithine [extracellular space] ⇌ Ornithine [periplasm]

66. L-phenylalanine transport via diffusion (extracellular to periplasm) (PHEtex)
   L-Phenylalanine [extracellular space] ⇌ L-Phenylalanine [periplasm]

67. Phosphate transport via diffusion (extracellular to periplasm) (PItex)
   Phosphate [extracellular space] ⇌ Phosphate [periplasm]
   Genes: WP_035467089.1

68. Propionate transport via diffusion (PPAtex)
   Propionate (n-C3:0) [extracellular space] ⇌ Propionate (n-C3:0) [periplasm]
   Genes: WP_035467089.1

69. 3-phenylpropionate transport via diffusion (extracellular to periplasm) (PPPNtex)
   Phenylpropanoate [extracellular space] ⇌ Phenylpropanoate [periplasm]

70. Putrescine transport via diffusion (extracellular to periplasm) (PTRCtex)
   Putrescine [extracellular space] ⇌ Putrescine [periplasm]

71. Pyruvate transport via diffusion (extracellular to periplasm) (PYRtex)
   Pyruvate [extracellular space] ⇌ Pyruvate [periplasm]
   Genes: WP_035467089.1

72. Raffinose transport transport via diffusion extracellular to periplasm (RAFFtex)
   Raffinose [extracellular space] ⇌ Raffinose [periplasm]
   Genes: WP_026963515.1

73. Ribose transport via diffusion (extracellular to periplasm) (RIBtex)
   D-Ribose [extracellular space] ⇌ D-Ribose [periplasm]

74. Shikimate transport via diffusion (extracellular to periplasm) (SKMtex)
   Shikimate [extracellular space] ⇌ Shikimate [periplasm]

75. Sulfite transport via diffusion (extracellular to periplasm) (SO3tex)
   Sulfite [extracellular space] ⇌ Sulfite [periplasm]
   Genes: WP_035467089.1

76. Sulfate transport via diffusion (extracellular to periplasm) (SO4tex)
   Sulfate [extracellular space] ⇌ Sulfate [periplasm]
   Genes: WP_035467089.1

77. Sulfoaceate transport via diffusion (extracellular to periplasm) (SULFACtex)
   Sulfoacetate [extracellular space] ⇌ Sulfoacetate [periplasm]
   Genes: WP_035467089.1

78. Taurine transport via diffusion (extracellular to periplasm) (TAURtex)
   Taurine [extracellular space] ⇌ Taurine [periplasm]
   Genes: WP_035467089.1

79. L-threonine transport via diffusion (extracellular to periplasm) (THRtex)
   L-Threonine [extracellular space] ⇌ L-Threonine [periplasm]

80. L-tryptophan transport via diffusion (extracellular to periplasm) (TRPtex)
   L-Tryptophan [extracellular space] ⇌ L-Tryptophan [periplasm]

81. Thiosulfate transport via diffusion (extracellular to periplasm) (TSULtex)
   Thiosulfate [extracellular space] ⇌ Thiosulfate [periplasm]
   Genes: WP_035467089.1

82. L-valine transport via diffusion (extracellular to periplasm) (VALtex)
   L-Valine [extracellular space] ⇌ L-Valine [periplasm]
   Genes: WP_035467089.1

83. Zinc (Zn+2) transport via diffusion (extracellular to periplasm) (Zn2tex)
   Zinc [extracellular space] ⇌ Zinc [periplasm]
   Genes: WP_035467089.1

Genes: WP_026963515.1, WP_035467089.1